One subsystem of AGORA2 Marinospirillum alkaliphilum DSM 21637, a genome-scale metabolic model of Marinospirillum alkaliphilum DSM 21637, version 2.01: 19 reactions and 9 genes.
Reactions are grouped by the subsystem they have in other AGORA2 strains.

reaction | equation | compartment | EC | gene rule | PMID
oxidoreductase | 2-Octaprenyl-3-methyl-6-methoxy-1,4-benzoquinone + NADPH + O2 => H2O + NADP+ + 2-Octaprenyl-3-methyl-5-hydroxy-6-methoxy-1,4-benzoquinone | cytoplasm | 1.14.13.- | BT114_RS07450 | -
3-demethylubiquinone-9 3-o-methyltransferase | S-Adenosyl-L-methionine + 2-Octaprenyl-3-methyl-5-hydroxy-6-methoxy-1,4-benzoquinone <=> S-Adenosyl-L-homocysteine + Ubiquinone-8 | cytoplasm | 2.1.1.64 | BT114_RS14460 | -
S-adenosylmethione:2-demthylmenaquinone methyltransferase (menaquinone 7), reversed | S-Adenosyl-L-homocysteine + H+ + Menaquinone 7 => 2-Demethylmenaquinone 7 + S-Adenosyl-L-methionine | cytoplasm | 2.1.1.163 | - | -
1,4-dihydroxy-2-naphthoate polyprenyltransferase | 2-Demethylmenaquinone 7 + CO2 + NADH + Diphosphate => 1,4-Dihydroxy-2-naphthoate + all-trans-Heptaprenyl diphosphate + NAD+ | cytoplasm | 2.5.1.74 | - | -
1,4-dihydroxy-2-naphthoate octaprenyltransferase | 1,4-Dihydroxy-2-naphthoate + H+ + all-trans-Octaprenyl diphosphate => 2-Demethylmenaquinol 8 + CO2 + Diphosphate | cytoplasm | 2.5.1.74 | - | -
S-adenosylmethione:2-demthylmenaquinole methyltransferase (menaquinone 8) | 2-Demethylmenaquinol 8 + S-Adenosyl-L-methionine => S-Adenosyl-L-homocysteine + H+ + Menaquinol 8 | cytoplasm | 2.1.1.163 | - | -
3-Dimethylubiquinonol 3-methyltransferase | 2-Octaprenyl-3-methyl-5-hydroxy-6-methoxy-1,4-benzoquinol + S-Adenosyl-L-methionine => S-Adenosyl-L-homocysteine + H+ + Ubiquinol-8 | cytoplasm | 2.1.1.64 | - | -
2-octaprenyl-6-hydroxyphenol methylase | 2-Octaprenyl-6-hydroxyphenol + S-Adenosyl-L-methionine => 2-Octaprenyl-6-methoxyphenol + S-Adenosyl-L-homocysteine + H+ | cytoplasm | 2.1.1.222, 2.1.1.64 | BT114_RS14460 | -
2-octaprenyl-6-methoxyphenol hydroxylase | 2-Octaprenyl-6-methoxyphenol + O2 => 2-Octaprenyl-6-methoxy-1,4-benzoquinone + H2O | cytoplasm | 1.14.13.- | BT114_RS07455 | -
2-octaprenyl-6-methoxyphenol hydroxylase (anaerobic) | 2-Octaprenyl-6-methoxyphenol + 2 ATP + 3 H2O + NAD+ => 2-Octaprenyl-6-methoxy-1,4-benzoquinol + 2 ADP + 3 H+ + NADH + 2 phosphate | cytoplasm | 1.14.13.- | - | -
2-Octaprenyl-6-methoxy-benzoquinol methylase | 2-Octaprenyl-6-methoxy-1,4-benzoquinol + S-Adenosyl-L-methionine => 2-Octaprenyl-3-methyl-6-methoxy- 1,4-benzoquinol + S-Adenosyl-L-homocysteine + H+ | cytoplasm | 2.1.1.201 | - | -
2-Octaprenyl-3-methyl-6-methoxy-1,4-benzoquinol hydroxylase (anaerobic) | 2-Octaprenyl-3-methyl-6-methoxy- 1,4-benzoquinol + 2 ATP + 3 H2O + NAD+ => 2-Octaprenyl-3-methyl-5-hydroxy-6-methoxy-1,4-benzoquinol + 2 ADP + 3 H+ + NADH + 2 phosphate | cytoplasm | 1.14.13.- | - | -
Chorismate pyruvate lyase | chorismate => 4-hydroxybenzoate + Pyruvate | cytoplasm | 4.1.3.40 | BT114_RS07105 | -
Hydroxybenzoate octaprenyltransferase | 4-hydroxybenzoate + all-trans-Octaprenyl diphosphate => 3-Octaprenyl-4-hydroxybenzoate + Diphosphate | cytoplasm | 2.5.1.39 | BT114_RS07100 | -
Octaprenyl-hydroxybenzoate decarboxylase | 3-Octaprenyl-4-hydroxybenzoate + H+ => 2-Octaprenylphenol + CO2 | cytoplasm | 4.1.1.- | BT114_RS03935 or BT114_RS11465 | -
R04987 | 2-Octaprenylphenol + H+ + NADPH + O2 => 2-Octaprenyl-6-hydroxyphenol + H2O + NADP+ | cytoplasm | 1.14.13.- | BT114_RS06660 | -
2-Octaprenylphenol hydroxylase (anaerobic) | 2-Octaprenylphenol + 2 ATP + 3 H2O + NAD+ => 2-Octaprenyl-6-hydroxyphenol + 2 ADP + 3 H+ + NADH + 2 phosphate | cytoplasm | - | - | -
1,4-dihydroxy-2-naphthoyl-CoA synthase | H+ + O-Succinylbenzoyl-CoA => 1,4-Dihydroxy-2-naphthoyl-CoA + H2O | cytoplasm | - | BT114_RS05295 | -
naphthoate synthase | O-Succinylbenzoyl-CoA => CoA + 1,4-Dihydroxy-2-naphthoate | cytoplasm | 4.1.3.36 | BT114_RS05295 | -

Genes: BT114_RS07450, BT114_RS07455, BT114_RS07105, BT114_RS05295, BT114_RS14460, BT114_RS07100, BT114_RS06660, BT114_RS03935, BT114_RS11465

Subsystem: Ubiquinone and other terpenoid-quinone biosynthesis